Hypericibacter-adhaerens (paromita98/RECONSTRUCTION-OF-GENOME-SCALE-METABOLIC-MODEL): paraoxon degradation
Organism: Hypericibacter adhaerens
3 reactions and 2 genes.

1. rxn03721, EC 3.1.8.1
   H2O + DNTP <=> H+ + PNP + DETP  (cytosol)
   Genes: NZ_CP042582_1_2019455_2018775 or NZ_CP042582_1_2929175_2928288

2. rxn03837, EC 3.1.8.1
   H2O + Paraoxon <=> H+ + PNP + Diethylphosphoric acid  (cytosol)
   Genes: NZ_CP042582_1_2019455_2018775 or NZ_CP042582_1_2929175_2928288

3. rxn11584, EC 3.1.8.1
   H2O + Aryl dialkyl phosphate <=> H+ + Phenol + Dialkyl phosphate  (cytosol)
   Genes: NZ_CP042582_1_2019455_2018775 or NZ_CP042582_1_2929175_2928288

Genes: NZ_CP042582_1_2019455_2018775, NZ_CP042582_1_2929175_2928288